MapMan bin: Protein modification > glycosylation > N-linked glycosylation > oligosaccharyl transferase (OST) complex > component OST2
Species: Oryza alta
Database: MapMan bin assignment (PLAZA 5.0)
Identifier: 18.1.1.5.2
Parent bin: Protein modification > glycosylation > N-linked glycosylation > oligosaccharyl transferase (OST) complex

Genes assigned to this bin (2):
- GWHGAZTO078987
- GWHGAZTO029308
